Organism: Kineosphaera limosa NBRC 100340. Proteins placed by automatic annotation (unreviewed entries).

Other members. Genes: KILIM_095_00060 (K6VP81)

Pathway: L-phenylalanine degradation (amino-acid degradation) in Kineosphaera limosa NBRC 100340.
